Alanine, aspartate and glutamate metabolism - Ogataea parapolymorpha
KEGG pathway opa00250
Organism: Ogataea parapolymorpha (Eukaryotes > Fungi > Ascomycetes > Pichiomycetes)
Derived from the reference map by orthology, which does not show that the pathway is active here.
Class: Metabolism > Amino acid metabolism

GABA (gamma-Aminobutyrate) shunt (module M00027, complete in this genome):
1. L-Glutamate => 4-Aminobutanoate. L-Glutamate <=> 4-Aminobutanoate + CO2 (R00261, EC 4.1.1.15). Catalysed by glutamate decarboxylase: HPODL_04307, HPODL_04652.
2. 4-Aminobutanoate <=> Succinate semialdehyde. 4-Aminobutanoate + 2-Oxoglutarate <=> Succinate semialdehyde + L-Glutamate (R01648, EC 2.6.1.19). Catalysed by 4-aminobutyrate aminotransferase / (S)-3-amino-2-methylpropionate transaminase: HPODL_01714.
3. Succinate semialdehyde => Succinate. Succinate semialdehyde + NAD+ + H2O <=> Succinate + NADH + H+ (R00713, EC 1.2.1.16). Catalysed by succinate-semialdehyde dehydrogenase / glutarate-semialdehyde dehydrogenase: HPODL_01029, HPODL_03278. Alternatively: Succinate semialdehyde + NADP+ + H2O <=> Succinate + NADPH + H+ (R00714, EC 1.2.1.16, 1.2.1.79). Catalysed by succinate-semialdehyde dehydrogenase / glutarate-semialdehyde dehydrogenase: HPODL_01029, HPODL_03278.

Further reactions:
* L-Glutamate <=> Ammonia + 2-Oxoglutarate. L-Glutamate + NAD+ + H2O <=> 2-Oxoglutarate + Ammonia + NADH + H+ (R00243, EC 1.4.1.2). Catalysed by glutamate dehydrogenase: HPODL_03867.
* L-Glutamine + 2-Oxoglutarate => L-Glutamate. 2 L-Glutamate + NAD+ <=> L-Glutamine + 2-Oxoglutarate + NADH + H+ (R00093, EC 1.4.1.14). Catalysed by glutamate synthase (NADH): HPODL_00613.
* L-Glutamate <=> Ammonia + 2-Oxoglutarate. L-Glutamate + NADP+ + H2O <=> 2-Oxoglutarate + Ammonia + NADPH + H+ (R00248, EC 1.4.1.4). Catalysed by glutamate dehydrogenase (NADP+): HPODL_01115.
* L-Glutamate => L-Glutamine. ATP + L-Glutamate + Ammonia <=> ADP + Orthophosphate + L-Glutamine (R00253, EC 6.3.1.2). Catalysed by glutamine synthetase: HPODL_02650.
* L-Glutamine => Ammonia + L-Glutamate. L-Glutamine + H2O <=> L-Glutamate + Ammonia (R00256, EC 6.3.5.5). Catalysed by carbamoyl-phosphate synthase large subunit: HPODL_02867; carbamoyl-phosphate synthase small subunit: HPODL_04943; carbamoyl-phosphate synthase / aspartate carbamoyltransferase: HPODL_00057.
* L-Glutamine => Carbamoyl phosphate. 2 ATP + L-Glutamine + HCO3- + H2O <=> 2 ADP + Orthophosphate + L-Glutamate + Carbamoyl phosphate (R00575, EC 6.3.5.5). Catalysed by carbamoyl-phosphate synthase large subunit: HPODL_02867; carbamoyl-phosphate synthase small subunit: HPODL_04943; carbamoyl-phosphate synthase / aspartate carbamoyltransferase: HPODL_00057.
* 2-Oxoglutaramate => 2-Oxoglutarate. 2-Oxoglutaramate + H2O <=> 2-Oxoglutarate + Ammonia (R00269, EC 3.5.1.3). Catalysed by omega-amidase: HPODL_01371.
* L-Glutamine => D-Glucosamine 6-phosphate. L-Glutamine + D-Fructose 6-phosphate <=> L-Glutamate + D-Glucosamine 6-phosphate (R00768, EC 2.6.1.16). Catalysed by glutamine---fructose-6-phosphate transaminase (isomerizing): HPODL_02794.
* L-Glutamine => 5-Phosphoribosylamine. 5-Phosphoribosylamine + Diphosphate + L-Glutamate <=> L-Glutamine + 5-Phospho-alpha-D-ribose 1-diphosphate + H2O (R01072, EC 2.4.2.14). Catalysed by amidophosphoribosyltransferase: HPODL_01354.
* (S)-1-Pyrroline-5-carboxylate <=> L-Glutamate. (S)-1-Pyrroline-5-carboxylate + NAD+ + 2 H2O <=> L-Glutamate + NADH + H+ (R00707, EC 1.2.1.88). Catalysed by 1-pyrroline-5-carboxylate dehydrogenase: HPODL_00573.
* (S)-1-Pyrroline-5-carboxylate <=> L-Glutamate. (S)-1-Pyrroline-5-carboxylate + NADP+ + 2 H2O <=> L-Glutamate + NADPH + H+ (R00708, EC 1.2.1.88). Catalysed by 1-pyrroline-5-carboxylate dehydrogenase: HPODL_00573.
* L-Alanine <=> Pyruvate. L-Alanine + 2-Oxoglutarate <=> Pyruvate + L-Glutamate (R00258, EC 2.6.1.2). Catalysed by alanine transaminase: HPODL_03300.
* L-Alanine => Pyruvate. L-Alanine + Glyoxylate <=> Pyruvate + Glycine (R00369, EC 2.6.1.44). Catalysed by alanine-glyoxylate transaminase / serine-glyoxylate transaminase / serine-pyruvate transaminase: HPODL_04289.
* 2-Oxosuccinamate => Oxaloacetate. 2-Oxosuccinamate + H2O <=> Oxaloacetate + Ammonia (R00348, EC 3.5.1.3). Catalysed by omega-amidase: HPODL_01371.
* L-Aspartate <=> Oxaloacetate. L-Aspartate + 2-Oxoglutarate <=> Oxaloacetate + L-Glutamate (R00355, EC 2.6.1.1). Catalysed by aspartate aminotransferase, cytoplasmic: HPODL_02844; aspartate aminotransferase, mitochondrial: HPODL_01819.
* L-Aspartate <=> L-Asparagine. ATP + L-Aspartate + L-Glutamine + H2O <=> AMP + Diphosphate + L-Asparagine + L-Glutamate (R00578, EC 6.3.5.4). Catalysed by asparagine synthase (glutamine-hydrolysing): HPODL_02771.
* L-Aspartate => N6-(1,2-Dicarboxyethyl)-AMP. GTP + IMP + L-Aspartate <=> GDP + Orthophosphate + N6-(1,2-Dicarboxyethyl)-AMP (R01135, EC 6.3.4.4). Catalysed by adenylosuccinate synthase: HPODL_01444.
* N6-(1,2-Dicarboxyethyl)-AMP => Fumarate. N6-(1,2-Dicarboxyethyl)-AMP <=> Fumarate + AMP (R01083, EC 4.3.2.2). Catalysed by adenylosuccinate lyase: HPODL_03802.
* L-Aspartate => N-Carbamoyl-L-aspartate. Carbamoyl phosphate + L-Aspartate <=> Orthophosphate + N-Carbamoyl-L-aspartate (R01397, EC 2.1.3.2). Catalysed by carbamoyl-phosphate synthase / aspartate carbamoyltransferase: HPODL_00057.
* L-Aspartate => N-(L-Arginino)succinate. ATP + L-Citrulline + L-Aspartate <=> AMP + Diphosphate + N-(L-Arginino)succinate (R01954, EC 6.3.4.5). Catalysed by argininosuccinate synthase: HPODL_03277.
* N-(L-Arginino)succinate => Fumarate. N-(L-Arginino)succinate <=> Fumarate + L-Arginine (R01086, EC 4.3.2.1). Catalysed by argininosuccinate lyase: HPODL_04896.

Compounds on the reference map, across all species:
Ammonia; Pyruvate; L-Glutamate; 2-Oxoglutarate; Oxaloacetate; L-Alanine; Succinate; L-Aspartate; L-Glutamine; Fumarate; L-Asparagine; Citrate; Carbamoyl phosphate; Succinate semialdehyde; 4-Aminobutanoate; D-Glucosamine 6-phosphate; D-Aspartate; N-Carbamoyl-L-aspartate; 2-Oxoglutaramate; N-Acetyl-L-aspartate; 2-Oxosuccinamate; 5-Phosphoribosylamine; N-(L-Arginino)succinate; N6-(1,2-Dicarboxyethyl)-AMP; (S)-1-Pyrroline-5-carboxylate; N-Acetylaspartylglutamate; beta-Citryl-L-glutamate; N-Acetylaspartylglutamylglutamate

Modules complete in this genome:
* GABA (gamma-Aminobutyrate) shunt (M00027)

Related pathways:
* Glycolysis / Gluconeogenesis; Citrate cycle (TCA cycle); Arginine biosynthesis; Purine metabolism; Pyrimidine metabolism; Glycine, serine and threonine metabolism; Monobactam biosynthesis; Lysine biosynthesis; Arginine and proline metabolism; Histidine metabolism; beta-Alanine metabolism; Cyanoamino acid metabolism; D-Amino acid metabolism; Glutathione metabolism; Amino sugar and nucleotide sugar metabolism; Pyruvate metabolism; Glyoxylate and dicarboxylate metabolism; Butanoate metabolism; C5-Branched dibasic acid metabolism; Nicotinate and nicotinamide metabolism; Pantothenate and CoA biosynthesis; Porphyrin metabolism; Nitrogen metabolism
